DTTP biosynthesis in Duganella callida

Class: Pyrimidine metabolism. Proteins placed by automatic annotation (unreviewed entries).

Member: thymidylate synthase (EC 2.1.1.45). Genes: thyA (E4L98_03425, A0A4Y9SWS8)
  dUMP + (6R)-5,10-methylene-5,6,7,8-tetrahydrofolate = 7,8-dihydrofolate + dTMP [RHEA:12104]
